A KEGG organism pathway
Organism: Brachyspira intermedia (Prokaryotes > Bacteria > Spirochaetota > Brachyspira)
Derived from the reference map by orthology, which does not show that the pathway is active here.

Reactions
L-Selenocysteine => L-Alanine + Hydrogen selenide. L-Selenocysteine + Reduced acceptor <=> Hydrogen selenide + L-Alanine + Acceptor (R03599, EC 4.4.1.16). Catalysed by cysteine desulfurase / selenocysteine lyase: Bint_0352.
Hydrogen selenide => Selenophosphoric acid. ATP + Hydrogen selenide + H2O <=> AMP + Selenophosphoric acid + Orthophosphate (R03595, EC 2.7.9.3). Catalysed by selenide, water dikinase: selD (Bint_0667).
L-Seryl-tRNA(Sec) + Selenophosphoric acid => L-Selenocysteinyl-tRNA(Sec). L-Seryl-tRNA(Sec) + Selenophosphoric acid <=> L-Selenocysteinyl-tRNA(Sec) + Orthophosphate (R08219, EC 2.9.1.1). Catalysed by L-seryl-tRNA(Ser) seleniumtransferase: Bint_1350.
L-Selenocystathionine => Selenohomocysteine. L-Selenocystathionine + H2O <=> Selenohomocysteine + Ammonia + Pyruvate (R04941, EC 4.4.1.13). Catalysed by cysteine-S-conjugate beta-lyase: malY (Bint_1708), Bint_2276.
Selenohomocysteine => L-Selenomethionine. Selenohomocysteine + 5-Methyltetrahydropteroyltri-L-glutamate <=> L-Selenomethionine + Tetrahydropteroyltri-L-glutamate (R09365, EC 2.1.1.13). Catalysed by 5-methyltetrahydrofolate--homocysteine methyltransferase: Bint_1462, metH (Bint_1463).
L-Selenomethionine => Selenomethionyl-tRNA(Met). ATP + L-Selenomethionine + tRNA(Met) <=> AMP + Diphosphate + Selenomethionyl-tRNA(Met) (R04773, EC 6.1.1.10). Catalysed by methionyl-tRNA synthetase: metG (Bint_0257).
Selenate => Selenite. Selenite + H2O + Ferricytochrome c <=> Selenate + Ferrocytochrome c (R07229, EC 1.97.1.9). Catalysed by putative selenate reductase: gltD (Bint_1932).
Selenite => Hydrogen selenide. Hydrogen selenide + 3 NADP+ + 3 H2O <=> Selenite + 3 NADPH + 5 H+ (R03596, EC 1.8.1.9). Catalysed by thioredoxin reductase (NADPH): trxB (Bint_2612), Bint_1773.
Methylselenic acid => Methaneselenol. 2 NADPH + 2 H+ + Methylselenic acid <=> 2 NADP+ + 2 H2O + Methaneselenol (R09372, EC 1.8.1.9). Catalysed by thioredoxin reductase (NADPH): trxB, Bint_1773.

Name of this pathway: Selenocompound metabolism - Brachyspira intermedia
KEGG pathway bip00450
Class: Metabolism > Metabolism of other amino acids
